Plant polysaccharide degradation in Paeniclostridium sordellii JGS6961
Subsystem of AGORA2 Paeniclostridium sordellii JGS6961, a genome-scale metabolic model of Paeniclostridium sordellii JGS6961, version 2.01. It holds 3 reactions and 2 genes.
Reactions are grouped by the subsystem they have in other AGORA2 strains.

1. a-galactosidase (melibiose) (GALS3), EC 3.2.1.22
   Water + Melibiose -> D-Galactose + D-glucose  (cytoplasm)
   Genes: Paeniclostridium_sordellii_JGS6961__.RAST.CDS.340 or Paeniclostridium_sordellii_JGS6961__.RAST.CDS.341

2. a-galactosidase (stachyose) (STYSGH), EC 3.2.1.22
   Water + Stachyose <-> D-Galactose + Raffinose  (cytoplasm)
   Genes: Paeniclostridium_sordellii_JGS6961__.RAST.CDS.340 or Paeniclostridium_sordellii_JGS6961__.RAST.CDS.341

3. Raffinose galactohydrolase (RAFGH), EC 3.2.1.22
   Water + Raffinose -> D-Galactose + Sucrose  (cytoplasm)
   Genes: Paeniclostridium_sordellii_JGS6961__.RAST.CDS.341 or Paeniclostridium_sordellii_JGS6961__.RAST.CDS.340

Genes: Paeniclostridium_sordellii_JGS6961__.RAST.CDS.340, Paeniclostridium_sordellii_JGS6961__.RAST.CDS.341